Organism: Zea mays
Source: MapMan bin assignment (PLAZA 5.0)

Genes assigned to this bin (1):
- LOC100282763 (Ribosomal protein L1p/L10e family-like)

MapMan bin: Protein biosynthesis > organelle machinery > mitochondrial ribosome > large ribosomal subunit proteome > component mtRPL1
Identifier: 17.7.1.1.1
Parent bin: Protein biosynthesis > organelle machinery > mitochondrial ribosome > large ribosomal subunit proteome
